One subsystem of Path2Models BMID000000141763, a genome-scale metabolic model of Leishmania major strain Friedlin: 1 reaction.
The model assigns no subsystems; reactions are grouped by the KEGG pathway of their KEGG reaction, so a group may be only a fragment of its pathway. Arrows are two-way because the pipeline did not curate directions.

reaction | equation | compartment | EC | gene rule | PMID
Anthranilate,NADPH:oxygen oxidoreductase (1,2-hydroxylating, deaminating, decarboxylating) | 3 H(+) + anthranilate + dioxygen + NADPH <-> CO(2) + NH4(+) + catechol + NADP(+) | intracellular | 1.14.12.1 | - | -

Subsystem: Aminobenzoate degradation